KBase model GCF_000025505.1: Glycine, serine and threonine metabolism
Organism: Ferroglobus placidus DSM 10642
14 reactions and 13 genes.
The model file names no subsystems; reactions are grouped by the subsystem or pathway that their identifiers have in BiGG, VMH, KEGG or MetaCyc, so a group may be only a fragment of its pathway.

reaction | equation | compartment | EC | gene rule | PMID
dihydrolipoylprotein:NAD+ oxidoreductase | NAD + Dihydrolipolprotein <=> NADH + H+ + Lipoylprotein | cytosol | 1.8.1.4 | FERP_RS03895 | -
ATP:L-aspartate 4-phosphotransferase | ATP + L-Aspartate <=> ADP + 4-Phospho-L-aspartate | cytosol | 2.7.2.4 | FERP_RS04025 | -
L-Aspartate-4-semialdehyde:NADP+ oxidoreductase (phosphorylating) | NADPH + H+ + 4-Phospho-L-aspartate => NADP + Phosphate + L-Aspartate4-semialdehyde | cytosol | 1.2.1.11 | asd [FERP_RS05625] | -
L-Homoserine:NAD+ oxidoreductase | NAD + L-Homoserine <=> NADH + H+ + L-Aspartate4-semialdehyde | cytosol | 1.1.1.3 | FERP_RS00305 | -
L-Homoserine:NADP+ oxidoreductase | NADP + L-Homoserine <=> NADPH + H+ + L-Aspartate4-semialdehyde | cytosol | 1.1.1.3 | FERP_RS00305 | -
Sarcosine:oxygen oxidoreductase (demethylating) | H2O + O2 + Sarcosine => H2O2 + Glycine + Formaldehyde | cytosol | 1.5.3.1 | FERP_RS12795 and FERP_RS12810 | -
5,10-Methylenetetrahydrofolate:glycine hydroxymethyltransferase | H2O + Glycine + 5-10-Methylenetetrahydrofolate <=> L-Serine + Tetrahydrofolate | cytosol | 2.1.2.1 | glyA [FERP_RS08690] | -
L-serine hydro-lyase [adding 1-C-(indol-3-yl)glycerol 3-phosphate; L-tryptophan and glyceraldehyde-3-phosphate-forming] | L-Serine + Indoleglycerol phosphate => H2O + L-Tryptophan + Glyceraldehyde3-phosphate | cytosol | 4.2.1.20 | trpA [FERP_RS10045] and trpB [FERP_RS10040] | -
3-Phospho-D-glycerate:NAD+ 2-oxidoreductase | NAD + 3-Phosphoglycerate <=> NADH + H+ + 3-Phosphonooxypyruvate | cytosol | 1.1.1.95 | serA [FERP_RS10600] | -
3-Phosphoserine:2-oxoglutarate aminotransferase | L-Glutamate + 3-Phosphonooxypyruvate => 2-Oxoglutarate + phosphoserine | cytosol | 2.6.1.52 | - | -
O-phospho-L-serine phosphohydrolase | H2O + phosphoserine => Phosphate + L-Serine | cytosol | 3.1.3.3 | serB [FERP_RS02985] and FERP_RS06315 | -
ATP:L-homoserine O-phosphotransferase | ATP + L-Homoserine => ADP + H+ + O-Phospho-L-homoserine | cytosol | 2.7.1.39 | - | -
O-phospho-L-homoserine phosphate-lyase (adding water;L-threonine-forming) | H2O + O-Phospho-L-homoserine => Phosphate + L-Threonine | cytosol | 4.2.3.1, 4.2.99.2 | thrC [FERP_RS11085] and thrC [FERP_RS03675] | -
L-threonine ammonia-lyase (2-oxobutanoate-forming) | L-Threonine => NH3 + 2-Oxobutyrate | cytosol | 4.3.1.19 | - | -